Organism: Martinezella lusitana. Proteins placed by automatic annotation (unreviewed entries).

Sub-pathway: L-methionine from S-methyl-5-thio-alpha-D-ribose 1-phosphate
Step 1 of 6: S-methyl-5-thioribose-1-phosphate isomerase (EC 5.3.1.23). Genes: mtnA (GR212_29955, A0A6L9UCZ7), mtnA (GGD46_003526, A0A7X0MDA3)
  5-(methylsulfanyl)-alpha-D-ribose 1-phosphate = 5-(methylsulfanyl)-D-ribulose 1-phosphate [RHEA:19989]
  5-deoxy-alpha-D-ribose 1-phosphate = 5-deoxy-D-ribulose 1-phosphate [RHEA:61296]

Pathway: L-methionine biosynthesis via salvage pathway (amino-acid biosynthesis) in Martinezella lusitana.
